C4 photosynthetic carbon assimilation cycle, NADP-ME type

Organism: Cajanus Cajan
Source: PigeonpeaCyc enzyme list, placed on PMN pathways by enzyme name (computationally predicted pathway/genome database)

Steps:
1. pyruvate + phosphate + ATP <=> H+ + phosphoenolpyruvate + AMP + diphosphate (EC 2.7.9.1; PYRUVATEORTHOPHOSPHATE-DIKINASE-RXN)
   enzyme: pyruvate phosphate dikinase, encoded by CAJAN_04340.1
   follows step 6, 5
2. phosphoenolpyruvate + hydrogen carbonate => phosphate + oxaloacetate (EC 4.1.1.31; PEPCARBOX-RXN)
   enzyme: phosphoenolpyruvate carboxylase, encoded by CAJAN_23871.1, CAJAN_28480.1, CAJAN_25424.1, CAJAN_24670.1, CAJAN_14425.1, CAJAN_42349.1
3. H+ + NADPH + oxaloacetate <=> (S)-malate + NADP+ (EC 1.1.1.82; MALATE-DEHYDROGENASE-NADP+-RXN)
   enzyme: malate dehydrogenase (NADP), encoded by CAJAN_41520.1, CAJAN_36469.1, CAJAN_00310.1, CAJAN_00429.1, CAJAN_22428.1, CAJAN_15706.1
4. (S)-malate => (S)-malate [out] (TRANS-RXN-374)
   no enzyme is linked to this step in the database
5. (S)-malate + NADP+ => pyruvate + CO2 + NADPH (EC 1.1.1.40; MALIC-NADP-RXN)
   enzyme: malate dehydrogenase, encoded by CAJAN_41520.1, CAJAN_12995.1, CAJAN_14257.1, CAJAN_36469.1, CAJAN_43703.1, CAJAN_00310.1, CAJAN_00429.1, CAJAN_22428.1, CAJAN_00680.1, CAJAN_22752.1, CAJAN_01718.1, CAJAN_15706.1
   follows step 3
6. pyruvate [in] => pyruvate [out] (TRANS-RXN0-570; location: inner membrane (sensu Gram-negative Bacteria))
   no enzyme is linked to this step in the database
7. hydrogen carbonate + H+ <=> CO2 + H2O (EC 4.2.1.1; RXN0-5224)
   enzyme: carbonic anhydrase, encoded by CAJAN_28654.1, CAJAN_28656.1, CAJAN_39734.1, CAJAN_25621.1, CAJAN_09971.1, CAJAN_12078.1, CAJAN_32389.1, CAJAN_36003.1, CAJAN_36004.1, CAJAN_39776.1, CAJAN_39777.1, CAJAN_24931.1, CAJAN_01076.1, CAJAN_17114.1, CAJAN_29824.1

Genes (34): CAJAN_04340.1, CAJAN_23871.1, CAJAN_28480.1, CAJAN_25424.1, CAJAN_24670.1, CAJAN_14425.1, CAJAN_42349.1, CAJAN_41520.1, CAJAN_36469.1, CAJAN_00310.1, CAJAN_00429.1, CAJAN_22428.1, CAJAN_15706.1, CAJAN_12995.1, CAJAN_14257.1, CAJAN_43703.1, CAJAN_00680.1, CAJAN_22752.1, CAJAN_01718.1, CAJAN_28654.1, CAJAN_28656.1, CAJAN_39734.1, CAJAN_25621.1, CAJAN_09971.1, CAJAN_12078.1, CAJAN_32389.1, CAJAN_36003.1, CAJAN_36004.1, CAJAN_39776.1, CAJAN_39777.1, CAJAN_24931.1, CAJAN_01076.1, CAJAN_17114.1, CAJAN_29824.1

Identifier: PWY-241
Synonyms: PCA cycle; C4 photosynthesis
Pathway class: Photosynthesis
Expected taxonomic range: Embryophyta
Evidence in the reference record: computational

Summary (from the reference record of this pathway):
RUBISCO (ribulose bisphosphate carboxylase/oxygenase) has both carboxylase (photosynthetic CO2 fixation) and oxygenase (photorespiration) activity. The carboxylase activity requires high CO2/O2 ratio to fix CO2, whereas the oxygenase activity acts at a decreased CO2/O2 ratio. At the time of RUBISCO's first evolution, atmospheric CO2 concentration was very high and favored carboxylase activity. However, later in evolution, atmospheric O2 began to rise and RUBISCO oxygenase activity increased while carboxylase activity decreased. At current CO2 levels, photorespiration can reduce photosynthesis by more than 40%. C4 plants have evolved to response to lowered CO2 level. The C4 photosynthetic carbon assimilation cycle transports CO2 from mesophyll cells to bundle sheath cells via C4 acids and generates a much higher concentration of CO2 in the bundle sheath cells. The result is a suppression of photorespiration and the maximization of photosynthesis. There are three variations of the C4 photosynthetic carbon assimilation cycle. Here the presented one is the so-called NADP-ME (NADP-malic enzyme) variant, found in major C4 crops such as maize, sorghum, and sugar cane.
